Isopentenyl diphosphate biosynthesis via DXP pathway in Thiemannella venezuelensis

Class: Isoprenoid biosynthesis. Proteins placed by automatic annotation (unreviewed entries).

Sub-pathway: isopentenyl diphosphate from 1-deoxy-D-xylulose 5-phosphate
Step 1 of 6: 1-deoxy-D-xylulose-5-phosphate reductoisomerase (EC 1.1.1.267). Genes: dxr (FHS22_004877, A0A841DA91)
  2-C-methyl-D-erythritol 4-phosphate + NADP(+) = 1-deoxy-D-xylulose 5-phosphate + NADPH + H(+) [RHEA:13717]
Step 2 of 6: 2-C-methyl-D-erythritol 4-phosphate cytidylyltransferase (EC 2.7.7.60). Genes: ispD (FHS22_001415, A0A841D3U3)
  2-C-methyl-D-erythritol 4-phosphate + CTP + H(+) = 4-CDP-2-C-methyl-D-erythritol + diphosphate [RHEA:13429]
Step 3 of 6: 4-(cytidine 5'-diphospho)-2-C-methyl-D-erythritol kinase (EC 2.7.1.148). Genes: ispE (FHS22_001969, A0A841CXN1)
  4-CDP-2-C-methyl-D-erythritol + ATP = 4-CDP-2-C-methyl-D-erythritol 2-phosphate + ADP + H(+) [RHEA:18437]
Step 4 of 6: 2-C-methyl-D-erythritol 2,4-cyclodiphosphate synthase (EC 4.6.1.12). Genes: ispF (FHS22_007446, A0A841DGH2)
  4-CDP-2-C-methyl-D-erythritol 2-phosphate = 2-C-methyl-D-erythritol 2,4-cyclic diphosphate + CMP [RHEA:23864]
Step 5 of 6: (E)-4-hydroxy-3-methylbut-2-enyl-diphosphate synthase (flavodoxin) (EC 1.17.7.3). Genes: ispG (FHS22_004878, A0A841DBC4)
  (2E)-4-hydroxy-3-methylbut-2-enyl diphosphate + oxidized [flavodoxin] + H2O + 2 H(+) = 2-C-methyl-D-erythritol 2,4-cyclic diphosphate + reduced [flavodoxin] [RHEA:43604]
Step 6 of 6: 4-hydroxy-3-methylbut-2-enyl diphosphate reductase (EC 1.17.7.4). Genes: ispH (FHS22_002095, A0A841D391)
  dimethylallyl diphosphate + 2 oxidized [2Fe-2S]-[ferredoxin] + H2O = (2E)-4-hydroxy-3-methylbut-2-enyl diphosphate + 2 reduced [2Fe-2S]-[ferredoxin] + 2 H(+) [RHEA:24825]
  isopentenyl diphosphate + 2 oxidized [2Fe-2S]-[ferredoxin] + H2O = (2E)-4-hydroxy-3-methylbut-2-enyl diphosphate + 2 reduced [2Fe-2S]-[ferredoxin] + 2 H(+) [RHEA:24488]
